XMP biosynthesis via de novo pathway in Leucocoprinus leucothites

Class: Purine metabolism. Proteins placed by automatic annotation (unreviewed entries).

Sub-pathway: XMP from IMP
Step 1 of 1: IMP dehydrogenase (EC 1.1.1.205). Genes: D9756_008097 (A0A8H5FY74)
  IMP + NAD(+) + H2O = XMP + NADH + H(+) [RHEA:11708]
